Regulon: Bostr.15697s0168 targets
Species: Boechera stricta
Database: PlantRegMap
Method: promoter scan with the factor's binding motif, no further support

Genes with the motif in their promoter (366):
Bostr.23794s0178, Bostr.7867s0669, Bostr.0124s0179, Bostr.2570s0074, Bostr.10199s0045, Bostr.22598s0003, Bostr.7867s1104, Bostr.22252s0054, Bostr.25494s0019, Bostr.2590s0001, Bostr.0568s0557, Bostr.7867s0481, Bostr.23794s0671, Bostr.28243s0067, Bostr.7867s1575, Bostr.1460s0096, Bostr.6864s0211, Bostr.19424s1030, Bostr.13129s0150, Bostr.22252s0011, Bostr.27991s0036, Bostr.19424s1109, Bostr.13208s0050, Bostr.18473s0358, Bostr.10852s0001,
Bostr.10273s0089, Bostr.23794s0076, Bostr.6758s0047, Bostr.7867s0899, Bostr.25993s0103, Bostr.7365s0001, Bostr.3288s0194, Bostr.13083s0028, Bostr.0697s0008, Bostr.3279s0028, Bostr.12659s0147, Bostr.15774s0166, Bostr.2902s0165, Bostr.24513s0124, Bostr.18351s0156, Bostr.25463s0206, Bostr.22252s0308, Bostr.9345s0033, Bostr.13083s0042, Bostr.20129s0459, Bostr.30275s0373, Bostr.19046s0067, Bostr.6251s0040, Bostr.20129s0397, Bostr.18473s0311,
Bostr.22252s0118, Bostr.13129s0496, Bostr.0568s0345, Bostr.30275s0389, Bostr.13129s0329, Bostr.25219s0346, Bostr.23794s0049, Bostr.24513s0155, Bostr.3359s0020, Bostr.5763s0083, Bostr.26675s0176, Bostr.26959s0403, Bostr.15697s0251, Bostr.10040s0243, Bostr.19424s0163, Bostr.26833s0435, Bostr.5763s0074, Bostr.25219s0408, Bostr.7200s0074, Bostr.12659s0212, Bostr.0697s0157, Bostr.19424s1053, Bostr.23794s0456, Bostr.7867s0975, Bostr.26959s0170,
Bostr.30275s0442, Bostr.25570s0013, Bostr.20129s0112, Bostr.2128s0075, Bostr.18351s0199, Bostr.2570s0089, Bostr.2983s0005, Bostr.25993s0387, Bostr.27991s0065, Bostr.2902s0056, Bostr.27895s0082, Bostr.22252s0281, Bostr.26833s0867, Bostr.30275s0158, Bostr.2128s0073, Bostr.10273s0238, Bostr.20129s0111, Bostr.19424s0548, Bostr.26833s0942, Bostr.18473s0258, Bostr.23794s0333, Bostr.7867s0072, Bostr.6864s0079, Bostr.1460s0210, Bostr.30275s0217,
Bostr.23794s0455, Bostr.13671s0150, Bostr.30057s0031, Bostr.30275s0271, Bostr.25219s0091, Bostr.28581s0001, Bostr.17402s0001, Bostr.23794s0023, Bostr.27895s0128, Bostr.6864s0010, Bostr.20129s0183, Bostr.13158s0306, Bostr.25219s0198, Bostr.9638s0072, Bostr.0124s0188, Bostr.3359s0069, Bostr.25993s0050, Bostr.30275s0298, Bostr.3359s0074, Bostr.20129s0249, Bostr.22252s0241, Bostr.26675s0013, Bostr.23997s0016, Bostr.16457s0001, Bostr.2902s0148,
Bostr.24513s0111, Bostr.1460s0052, Bostr.18473s0043, Bostr.25463s0188, Bostr.0556s0277, Bostr.25993s0587, Bostr.26833s0033, Bostr.13129s0101, Bostr.18473s0030, Bostr.25219s0284, Bostr.3279s0016, Bostr.7903s0139, Bostr.26833s0605, Bostr.24399s0044, Bostr.10273s0011, Bostr.7200s0099, Bostr.7903s0133, Bostr.11568s0032, Bostr.18351s0280, Bostr.18351s0023, Bostr.26833s0449, Bostr.13129s0102, Bostr.7128s0551, Bostr.12302s0083, Bostr.20055s0094,
Bostr.29514s0005, Bostr.7128s0050, Bostr.23794s0352, Bostr.1040s0022, Bostr.26833s0336, Bostr.13671s0178, Bostr.25219s0402, Bostr.0597s0135, Bostr.22157s0083, Bostr.10689s0098, Bostr.15697s0180, Bostr.30275s0120, Bostr.19424s0447, Bostr.17584s0014, Bostr.10199s0126, Bostr.13158s0318, Bostr.7867s1505, Bostr.7305s0065, Bostr.12659s0292, Bostr.13671s0258, Bostr.13404s0021, Bostr.9638s0123, Bostr.15697s0250, Bostr.7867s0571, Bostr.10323s0001,
Bostr.23794s0617, Bostr.3359s0075, Bostr.29863s0004, Bostr.10273s0393, Bostr.7867s0984, Bostr.25219s0318, Bostr.1460s0095, Bostr.25219s0004, Bostr.25494s0010, Bostr.23997s0008, Bostr.0697s0010, Bostr.20055s0043, Bostr.24513s0217, Bostr.26959s0087, Bostr.25993s0401, Bostr.15774s0058, Bostr.25463s0168, Bostr.5325s0101, Bostr.3148s0069, Bostr.5342s0022, Bostr.19424s1040, Bostr.29827s0025, Bostr.25993s0273, Bostr.30275s0231, Bostr.26833s0443,
Bostr.15774s0137, Bostr.0597s0167, Bostr.13129s0021, Bostr.8819s0133, Bostr.7903s0107, Bostr.26675s0112, Bostr.23794s0411, Bostr.18473s0291, Bostr.29514s0007, Bostr.26833s0381, Bostr.17584s0008, Bostr.13129s0016, Bostr.26833s0936, Bostr.17584s0001, Bostr.25219s0531, Bostr.29223s0104, Bostr.0556s0158, Bostr.12659s0360, Bostr.12302s0011, Bostr.22252s0357, Bostr.10199s0046, Bostr.7867s1381, Bostr.1460s0051, Bostr.18351s0438, Bostr.10273s0250,
Bostr.7867s0105, Bostr.6864s0283, Bostr.2392s0057, Bostr.0568s0025, Bostr.7128s0410, Bostr.22157s0167, Bostr.26675s0057, Bostr.0556s0199, Bostr.2128s0105, Bostr.0568s0035, Bostr.19424s0411, Bostr.23794s0873, Bostr.18473s0051, Bostr.22252s0133, Bostr.29044s0050, Bostr.14547s0010, Bostr.10273s0122, Bostr.1460s0177, Bostr.22252s0062, Bostr.5325s0111, Bostr.23794s0443, Bostr.13208s0049, Bostr.15774s0175, Bostr.28625s0210, Bostr.16335s0023,
Bostr.30275s0277, Bostr.25494s0033, Bostr.30275s0178, Bostr.26925s0001, Bostr.3288s0150, Bostr.25993s0301, Bostr.5022s0051, Bostr.7128s0489, Bostr.26675s0082, Bostr.7903s0077, Bostr.29044s0076, Bostr.29044s0075, Bostr.8819s0026, Bostr.7867s1010, Bostr.26833s0830, Bostr.30275s0028, Bostr.23794s0058, Bostr.6922s0001, Bostr.25542s0186, Bostr.25993s0465, Bostr.20129s0345, Bostr.9600s0010, Bostr.19424s0003, Bostr.14419s0021, Bostr.26833s0465,
Bostr.12302s0060, Bostr.0568s0152, Bostr.22157s0005, Bostr.13158s0038, Bostr.23794s0332, Bostr.10040s0056, Bostr.20055s0093, Bostr.24399s0037, Bostr.7867s0976, Bostr.13671s0076, Bostr.22684s0001, Bostr.7867s0891, Bostr.3640s0128, Bostr.18351s0136, Bostr.26833s0916, Bostr.3359s0021, Bostr.18351s0181, Bostr.18473s0044, Bostr.26527s0401, Bostr.3148s0214, Bostr.13158s0344, Bostr.13129s0116, Bostr.6251s0144, Bostr.1460s0154, Bostr.23794s0258,
Bostr.3640s0017, Bostr.19424s0278, Bostr.29827s0207, Bostr.23794s0485, Bostr.3279s0034, Bostr.0568s0102, Bostr.10273s0281, Bostr.20505s0035, Bostr.8169s0010, Bostr.13175s0091, Bostr.2021s0099, Bostr.20129s0510, Bostr.26675s0151, Bostr.29514s0013, Bostr.29344s0016, Bostr.7867s0104, Bostr.13158s0314, Bostr.9638s0118, Bostr.5325s0110, Bostr.13158s0316, Bostr.23997s0014, Bostr.0556s0670, Bostr.5022s0081, Bostr.30275s0159, Bostr.19424s0113,
Bostr.5022s0067, Bostr.10273s0059, Bostr.0556s0055, Bostr.10273s0204, Bostr.11793s0112, Bostr.19424s0201, Bostr.24399s0041, Bostr.2902s0033, Bostr.26833s0862, Bostr.26833s0074, Bostr.26675s0154, Bostr.7128s0342, Bostr.23794s0335, Bostr.26326s0100, Bostr.23794s0571, Bostr.26959s0222, Bostr.2902s0090, Bostr.30275s0104, Bostr.7867s0829, Bostr.5763s0034, Bostr.26326s0096, Bostr.25219s0370, Bostr.19424s0415, Bostr.26833s0782, Bostr.20505s0100,
Bostr.13671s0109, Bostr.7128s0498, Bostr.25219s0385, Bostr.0597s0022, Bostr.15774s0162, Bostr.30057s0073, Bostr.0568s0466, Bostr.20903s0065, Bostr.6864s0126, Bostr.0556s0529, Bostr.2902s0205, Bostr.20903s0089, Bostr.23794s0156, Bostr.27991s0003, Bostr.10040s0128, Bostr.15654s0080
